# Cyanoamino acid metabolism - Helicobacter cholecystus
KEGG pathway hcl00460
Organism: Helicobacter cholecystus (Prokaryotes > Bacteria > Campylobacterota > Helicobacter)
The steps and any description are KEGG's general ones. This genome's genes are matched to them by orthology.
Class: Metabolism > Metabolism of other amino acids

Reactions
- L-Asparagine => L-Aspartate. L-Asparagine + H2O <=> L-Aspartate + Ammonia (R00485, EC 3.5.1.1). Catalysed by L-asparaginase: ansB (NCTC13205_01114).
- Glycine <=> L-Serine. 5,10-Methylenetetrahydrofolate + Glycine + H2O <=> Tetrahydrofolate + L-Serine (R00945, EC 2.1.2.1). Catalysed by glycine hydroxymethyltransferase: glyA (NCTC13205_00447).
